Organism: Arabidopsis thaliana
Source: MapMan bin assignment (Mercator4 X4, Ensembl Plants 39)

NAD-dependent (1):
- GAPC1 (glyceraldehyde-3-phosphate dehydrogenase C subunit 1)

NADP-dependent (1):
ALDH11A3

MapMan bin: Cellular respiration > glycolysis > cytosolic glycolysis > glyceraldehyde 3-phosphate dehydrogenase activities
Identifier: 2.1.1.4
Parent bin: Cellular respiration > glycolysis > cytosolic glycolysis
Child terms with annotated genes: Cellular respiration > glycolysis > cytosolic glycolysis > glyceraldehyde 3-phosphate dehydrogenase activities > NAD-dependent glyceraldehyde 3-phosphate dehydrogenase (1); Cellular respiration > glycolysis > cytosolic glycolysis > glyceraldehyde 3-phosphate dehydrogenase activities > NADP-dependent glyceraldehyde 3-phosphate dehydrogenase (1)
